IMP biosynthesis via salvage pathway in Oceanicella actignis

Class: Purine metabolism. Proteins placed by automatic annotation (unreviewed entries).

Sub-pathway: IMP from hypoxanthine
Step 1 of 1: hypoxanthine phosphoribosyltransferase (EC 2.4.2.8). Genes: SAMN05216200_11254 (A0A1M7U0H6)
  IMP + diphosphate = hypoxanthine + 5-phospho-alpha-D-ribose 1-diphosphate [RHEA:17973]
  GMP + diphosphate = guanine + 5-phospho-alpha-D-ribose 1-diphosphate [RHEA:25424]
